RNA processing > pre-mRNA splicing > U2-type-intron-specific major spliceosome > U5 small nuclear ribonucleoprotein particle (snRNP) > protein factor (snRNP40/U5-40kDa)
Solanum tuberosum, MapMan bin assignment (PLAZA 5.0)

Identifier: 16.2.1.4.3
Parent bin: RNA processing > pre-mRNA splicing > U2-type-intron-specific major spliceosome > U5 small nuclear ribonucleoprotein particle (snRNP)

Genes assigned to this bin (1):
- LOC102605588 (U5 small nuclear ribonucleoprotein 40 kDa protein)
